Ligand: DSCAM
Organism: Macaca mulatta

Receptors in cell-cell communication lists:
1. UNC5C: listed by ConnectomeDB2025; inferred from the human pair; PMID 22685302